Pyrimidine biosynthesis in Algicella marina 9Alg 56

Genome GCF_009931615.1 (Alphaproteobacteria); 10 of 10 orthologous groups present.

- PyrB, Asparta (COG0540; Hte carbamoyltransferase, catalytic subunit): GO499_RS19245 (WP_161863710.1, 314 aa)
- PyrC, Dihydroorotase (COG0418; EC 3.5.2.3): GO499_RS08690 (WP_161861837.1, 355 aa)
- AllB, Dihydroorotase (COG0044; EC 3.5.2.3): GO499_RS02955 (WP_161860792.1, 484 aa), GO499_RS19235 (WP_161863708.1, 418 aa)
- PyrD, Dihydroorotate dehydrogenase (COG0167; EC 1.3.5.2): GO499_RS01845 (WP_161860586.1, 335 aa), GO499_RS02855 (WP_161860773.1, 436 aa)
- PyrE, Orotate phosphoribosyltransferase (COG0461; EC 2.4.2.10): GO499_RS19335 (WP_161863726.1, 233 aa)
- PyrF, Orotidine-5'-phosphate decarboxylase (COG0284; EC 4.1.1.23): GO499_RS13460 (WP_161862661.1, 236 aa)
- Adk, Adenylate kinase (COG0563; EC 2.7.4.3): GO499_RS00805 (WP_161860389.1, 215 aa), GO499_RS18195 (WP_161863517.1, 180 aa)
- PyrH, Uridylate kinase (COG0528; EC 2.7.4.22): GO499_RS05645 (WP_161861280.1, 254 aa)
- Ndk, Nucleoside diphosphate kinase (COG0105; EC 2.7.4.6): GO499_RS06695 (WP_161861477.1, 140 aa)
- PyrG, CTP synthase (UTP-ammonia lyase) (COG0504; EC 6.3.4.2): GO499_RS07625 (WP_161861641.1, 548 aa)
